# Valine, leucine and isoleucine degradation - Corynebacterium striatum
KEGG pathway cstr00280
Organism: Corynebacterium striatum (Prokaryotes > Bacteria > Actinomycetota > Corynebacterium)
Projected from a reference pathway through KEGG orthologs, so not all of it need apply to this organism.
Class: Metabolism > Amino acid metabolism

[Reactions]
* L-Leucine <=> 4-Methyl-2-oxopentanoate. L-Leucine + 2-Oxoglutarate <=> 4-Methyl-2-oxopentanoate + L-Glutamate (R01090, EC 2.6.1.42). Catalysed by branched-chain amino acid aminotransferase: CBE89_04920.
* Enzyme N6-(dihydrolipoyl)lysine => Enzyme N6-(lipoyl)lysine. Enzyme N6-(dihydrolipoyl)lysine + NAD+ <=> Enzyme N6-(lipoyl)lysine + NADH + H+ (R07618, EC 1.8.1.4). Catalysed by dihydrolipoyl dehydrogenase: CBE89_12460.
* Propanoyl-CoA => (S)-Methylmalonyl-CoA. ATP + Propanoyl-CoA + HCO3- <=> ADP + Orthophosphate + (S)-Methylmalonyl-CoA (R01859, EC 6.4.1.3). Catalysed by acetyl-CoA/propionyl-CoA/long-chain acyl-CoA carboxylase, biotin carboxylase, biotin carboxyl carrier protein: CBE89_10560, CBE89_10805; propionyl-CoA/long-chain acyl-CoA carboxylase carboxyl transferase subunit: CBE89_10760, CBE89_10765; acyl-CoA carboxylase epsilon subunit: CBE89_10770.
* Acetyl-CoA <=> Acetoacetyl-CoA. 2 Acetyl-CoA <=> CoA + Acetoacetyl-CoA (R00238, EC 2.3.1.9). Catalysed by acetyl-CoA C-acetyltransferase: CBE89_03070, CBE89_10595.
* (S)-3-Hydroxyisobutyrate <=> (S)-Methylmalonate semialdehyde. (S)-3-Hydroxyisobutyrate + NAD+ <=> (S)-Methylmalonate semialdehyde + NADH + H+ (R05066, EC 1.1.1.31). Catalysed by 3-hydroxyisobutyrate dehydrogenase: CBE89_11995.
* L-Valine <=> 3-Methyl-2-oxobutanoic acid. L-Valine + 2-Oxoglutarate <=> 3-Methyl-2-oxobutanoic acid + L-Glutamate (R01214, EC 2.6.1.42). Catalysed by branched-chain amino acid aminotransferase: CBE89_04920.
* L-Isoleucine <=> (S)-3-Methyl-2-oxopentanoic acid. L-Isoleucine + 2-Oxoglutarate <=> (S)-3-Methyl-2-oxopentanoic acid + L-Glutamate (R02199, EC 2.6.1.42). Catalysed by branched-chain amino acid aminotransferase: CBE89_04920.
* L-3-Aminoisobutanoate <=> (S)-Methylmalonate semialdehyde. L-3-Aminoisobutanoate + 2-Oxoglutarate <=> (S)-Methylmalonate semialdehyde + L-Glutamate (R04188, EC 2.6.1.22). Catalysed by 4-aminobutyrate aminotransferase / (S)-3-amino-2-methylpropionate transaminase / 5-aminovalerate transaminase: CBE89_10380.
